# E2F4
Organism: Homo sapiens
Evidence: text mining, prediction, high-throughput screens or automatic expansion of pathway diagrams; not curated as such by hand
Identifier: Q16254
Protein name: Transcription factor E2F4

Text-mined or predicted regulation:
AURKA (Aurora kinase A) acts on E2F4 [REACH, Sparser; PMID 29995440]
Transcription factors without a cited paper, each regulates transcription of E2F4: CTCF, EGR1, ETS1, GATA3, STAT1 [PAZAR, DoRothEA confidence D]; GABPA, REST [ENCODE-proximal]
Phosphorylation at Ser75 by AURKA [REACH, Sparser; PMID 29995440]